1,6-anhydro-N-acetylmuramate degradation in Oceaniovalibus guishaninsula JLT2003

Class: Amino-sugar metabolism. Proteins placed by automatic annotation (unreviewed entries).

Member: anhydro-N-acetylmuramic acid kinase (EC 2.7.1.170). Genes: anmK (OCGS_2406, K2HLD3)
  1,6-anhydro-N-acetyl-beta-muramate + ATP + H2O = N-acetyl-D-muramate 6-phosphate + ADP + H(+) [RHEA:24952]
